Organism: Chryseolinea soli. Proteins placed by automatic annotation (unreviewed entries).

Sub-pathway: 5-aminolevulinate from L-glutamyl-tRNA(Glu)
Step 1 of 2: glutamyl-tRNA reductase (EC 1.2.1.70). Genes: hemA (D4L85_02360, A0A385SGF0)
  (S)-4-amino-5-oxopentanoate + tRNA(Glu) + NADP(+) = L-glutamyl-tRNA(Glu) + NADPH + H(+) [RHEA:12344]
Step 2 of 2: glutamate-1-semialdehyde 2,1-aminomutase (EC 5.4.3.8). Genes: hemL (D4L85_32185, A0A385SXZ4)
  (S)-4-amino-5-oxopentanoate = 5-aminolevulinate [RHEA:14265]

Sub-pathway: coproporphyrinogen-III from 5-aminolevulinate
Step 1 of 4: porphobilinogen synthase (EC 4.2.1.24). Genes: D4L85_11420 (A0A385SQC2)
  2 5-aminolevulinate = porphobilinogen + 2 H2O + H(+) [RHEA:24064]
Step 4 of 4: uroporphyrinogen decarboxylase (EC 4.1.1.37). Genes: hemE (D4L85_06535, A0A385SK10)
  uroporphyrinogen III + 4 H(+) = coproporphyrinogen III + 4 CO2 [RHEA:19865]

Sub-pathway: protoporphyrinogen-IX from coproporphyrinogen-III (AdoMet route)
Step 1 of 1: coproporphyrinogen dehydrogenase (EC 1.3.98.3). Genes: hemN (D4L85_30520, A0A385SXB3)
  coproporphyrinogen III + 2 S-adenosyl-L-methionine = protoporphyrinogen IX + 2 5'-deoxyadenosine + 2 L-methionine + 2 CO2 [RHEA:15425]

Sub-pathway: protoporphyrin-IX from protoporphyrinogen-IX
Step 1 of 1. Genes: D4L85_12155 (A0A385SHS1)
  protoporphyrinogen IX + 3 A = protoporphyrin IX + 3 AH2 [RHEA:62000]

Pathway: protoporphyrin-IX biosynthesis (porphyrin-containing compound metabolism) in Chryseolinea soli.
